MapMan bin: Protein modification > phosphorylation > TKL protein kinase superfamily > protein kinase (LysM)
Species: Physcomitrium patens
Database: MapMan bin assignment (PLAZA 5.0)
Identifier: 18.4.1.21
Parent bin: Protein modification > phosphorylation > TKL protein kinase superfamily

Genes assigned to this bin (11):
LOC112284489 LOC112285043 LOC112292027 LOC112287097 LOC112282536 LOC112281678 LOC112282264 LOC112278484 LOC112277841 Pp3c13_11820 LOC112288437
